One subsystem of EMBL GEMs Malonomonas rubra DSM 5091, a genome-scale metabolic model of Malonomonas rubra DSM 5091: 110 reactions and 103 genes.
The model file names no subsystems; reactions are grouped by the subsystem or pathway that their identifiers have in BiGG, VMH, KEGG or MetaCyc, so a group may be only a fragment of its pathway.

1. 4-aminobenzoate synthase, EC 4.1.3.38
   4-amino-4-deoxychorismate → 4-Aminobenzoate + H+ + Pyruvate  (cytosol)
   Genes: WP_072908203.1

2. Dihydropteroate synthase, EC 2.5.1.15
   4-Aminobenzoate + 6-hydroxymethyl-dihydropterin pyrophosphate → Dihydropteroate + Diphosphate  (cytosol)
   Genes: WP_084091775.1

3. Dihydrofolate synthase, EC 6.3.2.17
   ATP + Dihydropteroate + L-Glutamate → ADP + 7,8-Dihydrofolate + H+ + Phosphate  (cytosol)
   Genes: WP_072906552.1 or WP_084091775.1

4. Dihydrofolate reductase, EC 1.5.1.3
   7,8-Dihydrofolate + H+ + NADPH ⇌ NADP+ + 5,6,7,8-Tetrahydrofolate  (cytosol)
   Genes: WP_072907244.1

5. 1-deoxy-D-xylulose 5-phosphate synthase, EC 2.2.1.7
   Glyceraldehyde 3-phosphate + H+ + Pyruvate → CO2 + 1-deoxy-D-xylulose 5-phosphate  (cytosol)
   Genes: WP_072904795.1

6. 1-deoxy-D-xylulose reductoisomerase, EC 1.1.1.267
   1-deoxy-D-xylulose 5-phosphate + H+ + NADPH → 2-C-methyl-D-erythritol 4-phosphate + NADP+  (cytosol)
   Genes: WP_072905329.1

7. 2-C-methyl-D-erythritol 4-phosphate cytidylyltransferase, EC 2.7.7.60
   2-C-methyl-D-erythritol 4-phosphate + CTP + H+ → 4-(cytidine 5'-diphospho)-2-C-methyl-D-erythritol + Diphosphate  (cytosol)
   Genes: WP_072909900.1

8. 4-(cytidine 5'-diphospho)-2-C-methyl-D-erythritol kinase, EC 2.7.1.148
   4-(cytidine 5'-diphospho)-2-C-methyl-D-erythritol + ATP → 2-phospho-4-(cytidine 5'-diphospho)-2-C-methyl-D-erythritol + ADP + H+  (cytosol)
   Genes: WP_072906034.1

9. 2-C-methyl-D-erythritol 2,4-cyclodiphosphate synthase, EC 4.6.1.12
   2-phospho-4-(cytidine 5'-diphospho)-2-C-methyl-D-erythritol → 2-C-methyl-D-erythritol 2,4-cyclodiphosphate + CMP  (cytosol)
   Genes: WP_072909899.1

10. Pyridoxine 5'-phosphate synthase
   1-deoxy-D-xylulose 5-phosphate + NAD+ + O-Phospho-4-hydroxy-L-threonine → CO2 + H+ + 2 H2O + NADH + Pyridoxine 5'-phosphate + Phosphate  (cytosol)
   Genes: WP_072906532.1 and WP_072908805.1

11. Pyridoxine 5'-phosphate oxidase, EC 1.4.3.5
   O2 + Pyridoxine 5'-phosphate → Hydrogen peroxide + Pyridoxal 5'-phosphate  (cytosol)
   Genes: WP_072906528.1

12. D-alanine transaminase
   D-Alanine + Pyridoxal 5'-phosphate → Pyridoxamine 5'-phosphate + Pyruvate  (cytosol)
   Genes: WP_072907692.1

13. Pyridoxamine 5'-phosphate oxidase, EC 1.4.3.5
   H2O + O2 + Pyridoxamine 5'-phosphate → Hydrogen peroxide + Ammonium + Pyridoxal 5'-phosphate  (cytosol)
   Genes: WP_072906528.1

14. Alanine transaminase
   L-Alanine + Pyridoxal 5'-phosphate → Pyridoxamine 5'-phosphate + Pyruvate  (cytosol)
   Genes: WP_072907692.1

15. Thiazole phosphate synthesis
   ATP + L-Cysteine + 1-deoxy-D-xylulose 5-phosphate + L-Tyrosine → 4-Methyl-5-(2-phosphoethyl)-thiazole + L-Alanine + AMP + CO2 + H+ + H2O + Diphosphate + 4-Hydroxy-benzyl alcohol  (cytosol)
   Genes: WP_072904832.1 or (WP_072905048.1 and WP_072907430.1)

16. Thiamine-phosphate diphosphorylase, EC 2.5.1.3
   2-Methyl-4-amino-5-hydroxymethylpyrimidine diphosphate + 4-Methyl-5-(2-phosphoethyl)-thiazole + H+ → Diphosphate + Thiamin monophosphate  (cytosol)
   Genes: WP_072906137.1 or WP_072908830.1

17. Thiamine-phosphate kinase, EC 2.7.4.16
   ATP + Thiamin monophosphate → ADP + Thiamine diphosphate  (cytosol)
   Genes: WP_072909123.1

18. Thiazole phosphate synthesis
   ATP + Dehydroglycine + 1-deoxy-D-xylulose 5-phosphate + H+ + IscS with bound sulfur + NADPH → 4-Methyl-5-(2-phosphoethyl)-thiazole + AMP + CO2 + 2 H2O + IscS sulfur acceptor protein + NADP+ + Diphosphate  (cytosol)
   Genes: WP_072904735.1 and WP_072904831.1 and WP_072904834.1 and WP_072909258.1

19. ISC Cysteine desulfuration
   L-Cysteine + IscS sulfur acceptor protein → L-Alanine + IscS with bound sulfur  (cytosol)
   Genes: WP_072904735.1

20. ISC [2Fe-2S] regeneration
   [2Fe-1S] desulfurated iron-sulfur cluster + IscS with bound sulfur + IscU scaffold protein → 4 H+ + IscS sulfur acceptor protein + IscU with bound [2Fe-2S] cluster  (cytosol)
   Genes: WP_072904734.1 and WP_072904735.1

21. ISC [2Fe-2S] Synthesis II
   FADH2 + 2 Fe2+ + 2 IscS with bound sulfur + IscU with bound [2Fe-2S] cluster → FAD + 6 H+ + 2 IscS sulfur acceptor protein + IscU with two bound [2Fe-2S] clusters  (cytosol)
   Genes: WP_072904734.1 and WP_072904735.1

22. ISC [4Fe-4S] Reduction
   FADH2 + 2 H+ + IscU with two bound [2Fe-2S] clusters → FAD + IscU with bound [4Fe-4S] cluster  (cytosol)
   Genes: WP_072904734.1 or (WP_072904734.1 and WP_072904735.1)

23. ISC [4Fe-4S] Transfer
   4 H+ + IscU with bound [4Fe-4S] cluster → [4Fe-4S] iron-sulfur cluster + IscU scaffold protein  (cytosol)
   Genes: WP_072904734.1 and WP_072904735.1

24. Lipoate synthase
   [4Fe-4S] iron-sulfur cluster + 2 S-Adenosyl-L-methionine + H+ + NAD+ + Octanoate (protein bound) → [2Fe-2S] iron-sulfur cluster + 2 5'-Deoxyadenosine + 2 Fe2+ + Lipoate (protein bound) + 2 L-Methionine + NADH  (cytosol)
   Genes: WP_072906703.1

25. Biotin synthase
   [2Fe-2S] iron-sulfur cluster + S-Adenosyl-L-methionine + Dethiobiotin → [2Fe-1S] desulfurated iron-sulfur cluster + Biotin + 5'-Deoxyadenosine + H+ + L-Methionine  (cytosol)
   Genes: WP_072904771.1

26. Biotin synthase, EC 2.8.1.6
   Dethiobiotin + 2 Sulfur ⇌ Biotin + Hydrogen sulfide  (cytosol)

27. 5'-deoxyadenosine nuclosidase
   5'-Deoxyadenosine + H2O → 5'-deoxyribose + Adenine  (cytosol)

28. Ferrochelatase, EC 4.99.1.1
   Fe2+ + Protoporphyrin → 2 H+ + Protoheme  (cytosol)
   Genes: WP_072908645.1

29. Heme O synthase, EC 2.5.1.-
   Farnesyl diphosphate + H2O + Protoheme → Heme O + Diphosphate  (cytosol)
   Genes: WP_072909028.1

30. Sirohydrochlorin ferrochelatase, EC 4.99.1.4
   Fe2+ + Sirohydrochlorin → 3 H+ + Siroheme  (cytosol)
   Genes: WP_072906894.1

31. ISC [2Fe-2S] Transfer
   4 H+ + IscU with bound [2Fe-2S] cluster → [2Fe-2S] iron-sulfur cluster + IscU scaffold protein  (cytosol)
   Genes: WP_072904734.1 and WP_072904735.1

32. MoaD sulfuration (nadh, assumed)
   IscS with bound sulfur + MoaD Protein with bound AMP + NADH → AMP + IscS sulfur acceptor protein + MoaD Protein with thiocarboxylate + NAD+  (cytosol)
   Genes: WP_072904735.1 and WP_072905711.1

33. Molybdopterin synthase
   Cyclic pyranopterin monophosphate + Cu2+ + 2 MoaD Protein with thiocarboxylate → 5 H+ + 2 MoaD Protein with carboxylate + Molybdopterin  (cytosol)
   Genes: WP_072905711.1 and WP_072910126.1

34. Molybdopterin synthase sulfurylase
   ATP + H+ + MoaD Protein with carboxylate → MoaD Protein with bound AMP + Diphosphate  (cytosol)
   Genes: WP_072908264.1 or WP_072909258.1

35. Molybdopterin adenylyltransferase, EC 2.7.7.75
   ATP + H+ + Molybdopterin → Adenylated molybdopterin + Diphosphate  (cytosol)
   Genes: WP_072905376.1

36. Bis-molybdenum cofactor synthase
   Molybdenum cofactor + Adenylated molybdopterin → AMP + Bis-molybdenum cofactor + Cu2+  (cytosol)
   Genes: WP_072909051.1 or WP_072910124.1

37. Bis-molybdopterin guanine dinucleotide synthase (single GDP)
   Bis-molybdenum cofactor + GTP + H+ → Bis-molybdopterin mono-guanine dinucleotide + Diphosphate  (cytosol)
   Genes: WP_072909055.1 or WP_072910131.1

38. Bis-molybdopterin guanine dinucleotide synthase
   Bis-molybdopterin mono-guanine dinucleotide + GTP + H+ → Bis-molybdopterin guanine dinucleotide + Diphosphate  (cytosol)
   Genes: WP_072909055.1 or WP_072910131.1

39. Molybdenum cofactor synthase
   2 H+ + Molybdate + Adenylated molybdopterin → AMP + Cu2+ + H2O + Molybdenum cofactor  (cytosol)
   Genes: WP_072909051.1 or WP_072910124.1

40. Molybdopterin guanine dinucleotide synthase
   GTP + H+ + Molybdenum cofactor → Molybdopterin guanine dinucleotide + Diphosphate  (cytosol)
   Genes: WP_072909055.1 or WP_072910131.1

41. S-adenosylmethione:2-demethylmenaquinone methyltransferase
   2-Demethylmenaquinone 8 + S-Adenosyl-L-methionine → S-Adenosyl-L-homocysteine + H+ + Menaquinone 8  (cytosol)
   Genes: WP_072905978.1 or WP_072906731.1

42. 4-amino-2-methyl-5-phosphomethylpyrimidine synthetase
   5-amino-1-(5-phospho-D-ribosyl)imidazole + H2O + NAD+ → 4-Amino-2-methyl-5-phosphomethylpyrimidine + 2 Formate + 3 H+ + NADH  (cytosol)
   Genes: WP_072906139.1

43. Phosphomethylpyrimidine kinase, EC 2.7.4.7
   4-Amino-2-methyl-5-phosphomethylpyrimidine + ATP → 2-Methyl-4-amino-5-hydroxymethylpyrimidine diphosphate + ADP  (cytosol)
   Genes: WP_072906137.1

44. Aspartate 1-decarboxylase, EC 4.1.1.15
   L-Aspartate + H+ → Beta-Alanine + CO2  (cytosol)
   Genes: WP_072904712.1

45. Pantothenate synthase, EC 6.3.2.1
   Beta-Alanine + ATP + (R)-Pantoate → AMP + H+ + (R)-Pantothenate + Diphosphate  (cytosol)
   Genes: WP_072904713.1

46. Pantothenate kinase, EC 2.7.1.33
   ATP + (R)-Pantothenate → D-4'-Phosphopantothenate + ADP + H+  (cytosol)
   Genes: WP_072910149.1

47. L-aspartate oxidase
   L-Aspartate + Ubiquinone-8 → H+ + Iminoaspartate + Ubiquinol-8  (cytosol)

48. Quinolinate synthase, EC 2.5.1.72
   Dihydroxyacetone phosphate + Iminoaspartate → 2 H2O + Phosphate + Quinolinate  (cytosol)
   Genes: WP_072908715.1

49. Nicotinate-nucleotide diphosphorylase (carboxylating), EC 2.4.2.19
   2 H+ + 5-Phospho-alpha-D-ribose 1-diphosphate + Quinolinate → CO2 + Nicotinate D-ribonucleotide + Diphosphate  (cytosol)
   Genes: WP_072910147.1

50. Biotin synthase, EC 2.8.1.6
   S-Adenosyl-L-methionine + Dethiobiotin + Sulfur → Biotin + 5'-Deoxyadenosine + H+ + L-Methionine  (cytosol)
   Genes: WP_072909040.1

51. Cobinamide adenyltransferase, EC 2.5.1.17
   ATP + Cobinamide + H+ ⇌ Adenosyl cobinamide + Inorganic triphosphate  (cytosol)
   Genes: WP_072908702.1

52. Cob(I)alamin adenosyltransferase, EC 2.5.1.17
   ATP + Cob(I)alamin + H+ ⇌ Adenosylcobalamin + Inorganic triphosphate  (cytosol)
   Genes: WP_072908702.1

53. Cobinamide adenyltransferase
   ATP + Cobinamide + H2O → Adenosyl cobinamide + Phosphate + Diphosphate  (cytosol)
   Genes: WP_072908702.1

54. Cob(I)alamin adenosyltransferase, EC 2.5.1.17
   ATP + Cob(I)alamin + H2O → Adenosylcobalamin + Phosphate + Diphosphate  (cytosol)
   Genes: WP_072908702.1

55. Cyclic pyranopterin monophosphate synthase, EC 4.1.99.18
   GTP + H2O → Cyclic pyranopterin monophosphate + Diphosphate  (cytosol)
   Genes: (WP_072907477.1 and WP_072908247.1) or (WP_072907477.1 and WP_072910125.1)

56. 3,4-Dihydroxy-2-butanone-4-phosphate synthase, EC 4.1.99.12
   D-Ribulose 5-phosphate → 3,4-dihydroxy-2-butanone 4-phosphate + Formate + H+  (cytosol)
   Genes: WP_072905499.1 or WP_072906334.1

57. Riboflavin synthase, EC 2.5.1.78
   4-(1-D-Ribitylamino)-5-aminouracil + 3,4-dihydroxy-2-butanone 4-phosphate → 6,7-Dimethyl-8-(1-D-ribityl)lumazine + 2 H2O + Phosphate  (cytosol)
   Genes: WP_072905497.1 and WP_072905501.1

58. Riboflavin synthase, EC 2.5.1.9
   2 6,7-Dimethyl-8-(1-D-ribityl)lumazine → 4-(1-D-Ribitylamino)-5-aminouracil + Riboflavin  (cytosol)
   Genes: WP_072905497.1 and WP_072905501.1

59. Riboflavin kinase, EC 2.7.1.26
   ATP + Riboflavin → ADP + FMN + H+  (cytosol)
   Genes: WP_072905417.1

60. FMN adenylyltransferase, EC 2.7.7.2
   ATP + FMN + H+ → FAD + Diphosphate  (cytosol)
   Genes: WP_072905417.1

61. 1-hydroxy-2-methyl-2-(E)-butenyl 4-diphosphate reductase (dmpp), EC 1.17.1.2
   H+ + 1-hydroxy-2-methyl-2-(E)-butenyl 4-diphosphate + NADH → Dimethylallyl diphosphate + H2O + NAD+  (cytosol)
   Genes: WP_072905131.1 or WP_072905132.1

62. Dimethylallyltranstransferase, EC 2.5.1.1
   Dimethylallyl diphosphate + Isopentenyl diphosphate → Geranyl diphosphate + Diphosphate  (cytosol)
   Genes: WP_072904796.1 or WP_072905423.1

63. Geranyltranstransferase, EC 2.5.1.10
   Geranyl diphosphate + Isopentenyl diphosphate → Farnesyl diphosphate + Diphosphate  (cytosol)
   Genes: WP_072904796.1 or WP_072905423.1

64. Octaprenyl pyrophosphate synthase, EC 2.5.1.90
   Farnesyl diphosphate + 5 Isopentenyl diphosphate → All-trans-Octaprenyl diphosphate + 5 Diphosphate  (cytosol)
   Genes: WP_072905423.1

65. 1,4-dihydroxy-2-naphthoate octaprenyltransferase, EC 2.5.1.74
   1,4-Dihydroxy-2-naphthoate + H+ + All-trans-Octaprenyl diphosphate → 2-Demethylmenaquinol 8 + CO2 + Diphosphate  (cytosol)
   Genes: WP_072908145.1 and WP_072908147.1

66. S-adenosylmethione:2-demthylmenaquinole methyltransferase (menaquinone 8), EC 2.1.1.163
   2-Demethylmenaquinol 8 + S-Adenosyl-L-methionine → S-Adenosyl-L-homocysteine + H+ + Menaquinol 8  (cytosol)
   Genes: WP_072905978.1 or WP_072906147.1 or WP_072909954.1

67. Undecaprenyl diphosphate synthase, EC 2.5.1, 2.5.1.31, 2.5.1.
   Farnesyl diphosphate + 8 Isopentenyl diphosphate → 8 Diphosphate + Undecaprenyl diphosphate  (cytosol)
   Genes: WP_084091646.1

68. Isopentenyl-diphosphate D-isomerase, EC 5.3.3.2
   Isopentenyl diphosphate ⇌ Dimethylallyl diphosphate  (cytosol)
   Genes: WP_072904841.1

69. Erythrose 4-phosphate dehydrogenase, EC 1.2.1.72
   D-Erythrose 4-phosphate + H2O + NAD+ ⇌ 4-Phospho-D-erythronate + 2 H+ + NADH  (cytosol)
   Genes: WP_072909213.1

70. Erythronate 4-phosphate (4per) dehydrogenase, EC 1.1.1.290
   4-Phospho-D-erythronate + NAD+ ⇌ H+ + NADH + 2-Oxo-3-hydroxy-4-phosphobutanoate  (cytosol)
   Genes: WP_072909457.1

71. O-Phospho-4-hydroxy-L-threonine:2-oxoglutarate aminotransferase, EC 2.6.1.52
   L-Glutamate + 2-Oxo-3-hydroxy-4-phosphobutanoate ⇌ 2-Oxoglutarate + O-Phospho-4-hydroxy-L-threonine  (cytosol)
   Genes: WP_072909464.1

72. GDP diphosphokinase, EC 2.7.6.5
   ATP + GDP → AMP + H+ + Guanosine 3',5'-bis(diphosphate)  (cytosol)
   Genes: WP_072905449.1 or WP_072905729.1

73. Guanosine-3',5'-bis(diphosphate) 3'-diphosphatase, EC 3.1.7.2
   H2O + Guanosine 3',5'-bis(diphosphate) → GDP + Diphosphate  (cytosol)
   Genes: WP_072905449.1

74. Glutathione oxidoreductase, EC 1.8.1.7
   Oxidized glutathione + H+ + NADPH ⇌ 2 Reduced glutathione + NADP+  (cytosol)
   Genes: WP_072905583.1

75. GTP cyclohydrolase I, EC 3.5.4.16
   GTP + H2O → 2-Amino-4-hydroxy-6-(erythro-1,2,3-trihydroxypropyl)dihydropteridine triphosphate + Formate + H+  (cytosol)
   Genes: WP_084092084.1

76. Dihydroneopterin triphosphate pyrophosphatase, EC 3.6.1.67
   2-Amino-4-hydroxy-6-(erythro-1,2,3-trihydroxypropyl)dihydropteridine triphosphate + H2O → Dihydroneopterin monophosphate + H+ + Diphosphate  (cytosol)
   Genes: WP_072908137.1 or WP_072908925.1 or WP_072909610.1 or WP_072909955.1

77. Dihydroneopterin monophosphate dephosphorylase, EC 3.6.1.-
   Dihydroneopterin monophosphate + H2O → Dihydroneopterin + Phosphate  (cytosol)
   Genes: WP_072908137.1

78. Dihydroneopterin aldolase reversible, EC 4.1.2.25
   Dihydroneopterin ⇌ 6-hydroxymethyl dihydropterin + Glycolaldehyde  (cytosol)
   Genes: WP_072909797.1

79. 6-hydroxymethyl-dihydropterin pyrophosphokinase, EC 2.7.6.3
   6-hydroxymethyl dihydropterin + ATP → 6-hydroxymethyl-dihydropterin pyrophosphate + AMP + H+  (cytosol)
   Genes: WP_072909795.1

80. GTP cyclohydrolase II (25drapp), EC 3.5.4.25
   GTP + 3 H2O → 2,5-Diamino-6-(ribosylamino)-4-(3H)-pyrimidinone 5'-phosphate + Formate + 2 H+ + Diphosphate  (cytosol)
   Genes: WP_072905499.1

81. Diaminohydroxyphosphoribosylaminopryrimidine deaminase (25drapp), EC 3.5.4.26
   2,5-Diamino-6-(ribosylamino)-4-(3H)-pyrimidinone 5'-phosphate + H+ + H2O → 5-Amino-6-(5'-phosphoribosylamino)uracil + Ammonium  (cytosol)
   Genes: WP_084091710.1

82. 5-amino-6-(5-phosphoribosylamino)uracil reductase, EC 1.1.1.193
   5-Amino-6-(5'-phosphoribosylamino)uracil + H+ + NADPH → 5-Amino-6-(5'-phosphoribitylamino)uracil + NADP+  (cytosol)
   Genes: WP_084091710.1

83. Pyrimidine phosphatase, EC 3.1.3.-
   5-Amino-6-(5'-phosphoribitylamino)uracil + H2O → 4-(1-D-Ribitylamino)-5-aminouracil + Phosphate  (cytosol)

84. GTP diphosphokinase, EC 2.7.6.5
   ATP + GTP → AMP + Guanosine 3'-diphosphate 5'-triphosphate + H+  (cytosol)
   Genes: WP_072905449.1 or WP_072905729.1 or WP_072910089.1

85. Guanosine 3'-diphosphate 5'-triphosphate 3'-diphosphatase, EC 3.1.7.2
   Guanosine 3'-diphosphate 5'-triphosphate + H2O → GTP + Diphosphate  (cytosol)
   Genes: WP_072905449.1

86. Hydroxymethylpyrimidine kinase (ATP), EC 2.7.1.49
   4-Amino-5-hydroxymethyl-2-methylpyrimidine + ATP → 4-Amino-2-methyl-5-phosphomethylpyrimidine + ADP + H+  (cytosol)
   Genes: WP_072906137.1

87. 1-hydroxy-2-methyl-2-(E)-butenyl 4-diphosphate reductase (ipdp), EC 1.17.1.2
   H+ + 1-hydroxy-2-methyl-2-(E)-butenyl 4-diphosphate + NADH → H2O + Isopentenyl diphosphate + NAD+  (cytosol)
   Genes: WP_072905131.1 or WP_072905132.1

88. Lipoyl(octanoyl) transferase
   H+ + Octanoyl-ACP (n-C8:0ACP) → Acyl carrier protein + Octanoate (protein bound)  (cytosol)
   Genes: WP_084091703.1

89. 3-methyl-2-oxobutanoate hydroxymethyltransferase, EC 2.1.2.11
   3-Methyl-2-oxobutanoate + H2O + 5,10-Methylenetetrahydrofolate → 2-Dehydropantoate + 5,6,7,8-Tetrahydrofolate  (cytosol)
   Genes: WP_072904714.1

90. 2-dehydropantoate 2-reductase, EC 1.1.1.169
   2-Dehydropantoate + H+ + NADPH → NADP+ + (R)-Pantoate  (cytosol)
   Genes: WP_072909902.1

91. NAD diphosphatase, EC 3.6.1.9
   H2O + NAD+ → AMP + 2 H+ + NMN  (cytosol)
   Genes: WP_072906091.1 or WP_072908926.1

92. NAD kinase, EC 2.7.1.23
   ATP + NAD+ → ADP + H+ + NADP+  (cytosol)
   Genes: WP_072905336.1

93. NAD synthase (nh3), EC 6.3.1.5
   ATP + Deamino-NAD+ + Ammonium → AMP + H+ + NAD+ + Diphosphate  (cytosol)
   Genes: WP_072906100.1

94. Nicotinamidase, EC 3.5.1.19
   H2O + Nicotinamide → Nicotinate + Ammonium  (cytosol)
   Genes: WP_072907221.1 or WP_072908074.1

95. Nicotinic acid mononucleotide pyrophosphorylase, EC 6.3.4.21
   ATP + H2O + Nicotinate + 5-Phospho-alpha-D-ribose 1-diphosphate → ADP + Nicotinate D-ribonucleotide + Phosphate + Diphosphate  (cytosol)
   Genes: WP_072907219.1

96. Phosphopantothenoylcysteine decarboxylase, EC 4.1.1.36
   N-((R)-4-Phosphopantothenoyl)-L-cysteine + H+ → CO2 + Pantetheine 4'-phosphate  (cytosol)
   Genes: WP_072905623.1

97. Pantetheine-phosphate adenylyltransferase, EC 2.7.7.3
   ATP + H+ + Pantetheine 4'-phosphate → Dephospho-CoA + Diphosphate  (cytosol)
   Genes: WP_072909191.1

98. Dephospho-CoA kinase, EC 2.7.1.24
   ATP + Dephospho-CoA → ADP + CoA + H+  (cytosol)
   Genes: WP_084092000.1

99. Tyrosine lyase, EC 4.1.99.19
   S-Adenosyl-L-methionine + NADPH + L-Tyrosine → P-Cresol + 5'-Deoxyadenosine + Dehydroglycine + H+ + L-Methionine + NADP+  (cytosol)
   Genes: WP_072904832.1

100. Oxygen Independent coproporphyrinogen-III oxidase, EC 1.3.99.22
   2 S-Adenosyl-L-methionine + Coproporphyrinogen III → 2 CO2 + 2 5'-Deoxyadenosine + 2 L-Methionine + Protoporphyrinogen IX  (cytosol)
   Genes: WP_072905321.1

101. Protoporphyrinogen oxidase (aerobic), EC 1.3.3.4
   1.5 O2 + Protoporphyrinogen IX → 3 H2O + Protoporphyrin  (cytosol)
   Genes: WP_072906788.1

102. Glutamate-1-semialdehyde aminotransferase, EC 5.4.3.8
   L-Glutamate 1-semialdehyde ⇌ 5-Amino-4-oxopentanoate  (cytosol)
   Genes: WP_072908061.1

103. Porphobilinogen synthase, EC 4.2.1.24
   2 5-Amino-4-oxopentanoate → H+ + 2 H2O + Porphobilinogen  (cytosol)
   Genes: WP_072906884.1

104. Hydroxymethylbilane synthase, EC 4.3.1.8
   H2O + 4 Porphobilinogen → Hydroxymethylbilane + 4 Ammonium  (cytosol)
   Genes: WP_072906888.1

105. Uroporphyrinogen-III synthase, EC 4.2.1.75
   Hydroxymethylbilane → H2O + Uroporphyrinogen III  (cytosol)
   Genes: WP_072906886.1

106. Uroporphyrinogen methyltransferase, EC 2.1.1.107
   2 S-Adenosyl-L-methionine + Uroporphyrinogen III → 2 S-Adenosyl-L-homocysteine + Dihydrosirohydrochlorin + H+  (cytosol)
   Genes: WP_072906886.1

107. Sirohydrochlorin dehydrogenase (NAD), EC 1.3.1.76
   Dihydrosirohydrochlorin + NAD+ → H+ + NADH + Sirohydrochlorin  (cytosol)
   Genes: WP_072906894.1

108. Uroporphyrinogen decarboxylase (uroporphyrinogen III), EC 4.1.1.37
   4 H+ + Uroporphyrinogen III → 4 CO2 + Coproporphyrinogen III  (cytosol)
   Genes: WP_072908642.1

109. Glutamyl-tRNA reductase, EC 1.2.1.70
   L-Glutamyl-tRNA(Glu) + H+ + NADPH → L-Glutamate 1-semialdehyde + NADP+ + TRNA (Glu)  (cytosol)
   Genes: WP_072906890.1

110. Glutamyl-tRNA synthetase, EC 6.1.1.24
   ATP + L-Glutamate + TRNA (Glu) → AMP + L-Glutamyl-tRNA(Glu) + Diphosphate  (cytosol)
   Genes: WP_072906800.1 or WP_072909535.1

Genes: WP_072908203.1, WP_072907692.1, WP_072905978.1, WP_072906147.1, WP_072909954.1, WP_072906731.1, WP_072906139.1, WP_084091710.1, WP_072904712.1, WP_072909051.1, WP_072910124.1, WP_072909055.1, WP_072910131.1, WP_072909040.1, WP_072904771.1, WP_072908702.1, WP_072906034.1, WP_072907477.1, WP_072908247.1, WP_072910125.1, WP_072905321.1, WP_072905499.1, WP_072906334.1, WP_072907244.1, WP_072906552.1, WP_084091775.1, WP_072908145.1, WP_072908147.1, WP_072909797.1, WP_072904796.1, WP_072905423.1, WP_072905131.1, WP_072905132.1, WP_072908137.1, WP_072908925.1, WP_072909610.1, WP_072909955.1, WP_084092000.1, WP_072909902.1, WP_072905329.1, WP_072904795.1, WP_072909213.1, WP_072908645.1, WP_072905417.1, WP_072908061.1, WP_072905449.1, WP_072905729.1, WP_072906890.1, WP_072906800.1, WP_072909535.1, WP_072905583.1, WP_084092084.1, WP_072910089.1, WP_072909028.1, WP_072906888.1, WP_072906137.1, WP_072909795.1, WP_072904734.1, WP_072904735.1, WP_072904841.1, WP_084091703.1, WP_072906703.1, WP_072909899.1, WP_072909900.1, WP_072905711.1, WP_072904714.1, WP_072905376.1, WP_072910126.1, WP_072908264.1, WP_072909258.1, WP_072906091.1, WP_072908926.1, WP_072905336.1, WP_072906100.1, WP_072907219.1, WP_072907221.1, WP_072908074.1, WP_072910147.1, WP_072909464.1, WP_072904713.1, WP_072906528.1, WP_072906532.1, WP_072908805.1, WP_072909457.1, WP_072910149.1, WP_072906884.1, WP_072905623.1, WP_072906788.1, WP_072909191.1, WP_072908715.1, WP_072905497.1, WP_072905501.1, WP_072906894.1, WP_072904832.1, WP_072905048.1, WP_072907430.1, WP_072904831.1, WP_072904834.1, WP_072909123.1, WP_072908830.1, WP_084091646.1, WP_072906886.1, WP_072908642.1

Subsystem: Cofactor and Prosthetic Group Biosynthesis